One subsystem of EMBL GEMs Chitinophaga rupis DSM 21039, a genome-scale metabolic model of Chitinophaga rupis DSM 21039: 7 reactions and 4 genes.
The model file names no subsystems; reactions are grouped by the subsystem or pathway that their identifiers have in BiGG, VMH, KEGG or MetaCyc, so a group may be only a fragment of its pathway.

reaction | equation | compartment | EC | gene rule | PMID
4 Hydroxyphenylpyruvateoxygen oxidoreductase | 3-(4-Hydroxyphenyl)pyruvate + O2 → CO2 + Homogentisate | cytosol | 1.13.11.27 | WP_089919374.1 | -
Homogentisateoxygen 1 2 oxidoreductase  decyclizing | O2 + Homogentisate → H+ + 4 Maleylacetoacetate | cytosol | 1.13.11.5 | WP_089919368.1 | -
Maleylacetoacetate isomerase | 4 Maleylacetoacetate → 4 Fumarylacetoacetate | cytosol | 5.2.1.2 | - | -
Fumarylacetoacetase | H2O + 4 Fumarylacetoacetate → Acetoacetate + Fumarate + H+ | cytosol | 3.7.1.2 | WP_089906704.1 | -
4 carboxy 2 hydroxymuconate 6 semialdehyde dehydrogenase | H2O + NAD+ + 2-Hydroxy-5-carboxymethylmuconate-Semialdehyde → 2 H+ + NADH + 5-Carboxymethyl-2-hydroxymuconate | cytosol | 1.2.1.60 | - | -
2-hydroxyhepta-2,4-diene-1,7-dioate isomerase | 2-Hydroxyhepta-2-4-dienedioate ⇌ 2-Oxohept-3-ene-1,7-dioate | cytosol | - | WP_089913566.1 | -
2-oxo-hept-3-ene-1,7-dioate hydratase | H2O + 2-Oxohept-3-ene-1,7-dioate → 2,4-Dihydroxyhept-2-enedioate | cytosol | 4.2.1.- | - | -

Genes: WP_089919374.1, WP_089906704.1, WP_089919368.1, WP_089913566.1

Subsystem: Tyrosine metabolism